Organism: Saccharomyces kudriavzevii IFO 1802. Proteins placed by automatic annotation (unreviewed entries).

Other members. Genes: YOR226C (SKUD_172905, J6EGZ9), YPL135W (SKUD_201911, J6EM19)

Pathway: iron-sulfur cluster biosynthesis (cofactor biosynthesis) in Saccharomyces kudriavzevii IFO 1802.
